Malonyl-CoA biosynthesis in Paracoccus solventivorans

Class: Lipid metabolism. Proteins placed by automatic annotation (unreviewed entries).

Sub-pathway: malonyl-CoA from acetyl-CoA
Step 1 of 1: biotin carboxylase (EC 6.3.4.14). Genes: SAMN05444389_10614 (A0A1M7HCX0)
  N(6)-biotinyl-L-lysyl-[protein] + hydrogencarbonate + ATP = N(6)-carboxybiotinyl-L-lysyl-[protein] + ADP + phosphate + H(+) [RHEA:13501]
Step 1 of 1: acetyl-CoA carboxytransferase (EC 2.1.3.15). Genes: accD (SAMN05444389_102250, A0A1M7EQD7), accA (SAMN05444389_10731, A0A1M7HW79)
  N(6)-carboxybiotinyl-L-lysyl-[protein] + acetyl-CoA = N(6)-biotinyl-L-lysyl-[protein] + malonyl-CoA [RHEA:54728]
